L-isoleucine biosynthesis I (from threonine)

Organism: Musa acuminata
Source: BananaCyc enzyme list, placed on PMN pathways by enzyme name (computationally predicted pathway/genome database)

Reactions in order:
1. L-threonine => (Z)-2-aminobutenoate + H2O (RXN-15122)
   enzyme: threonine deaminase, encoded by MA05_G15020, MA05_G15040, MA08_G03130, MA04_G18180, MA04_G18190, MA09_G25910
2. (Z)-2-aminobutenoate => 2-iminobutanoate (RXN-15121; spontaneous)
3. 2-iminobutanoate + H2O => 2-oxobutanoate + ammonium (EC 3.5.99.10; RXN-15123; spontaneous)
   follows step 1
4. H+ + pyruvate + 2-oxobutanoate => (S)-2-aceto-2-hydroxybutanoate + CO2 (EC 2.2.1.6; ACETOOHBUTSYN-RXN)
   no enzyme is linked to this step in the database
   follows step 1
5. H+ + (S)-2-aceto-2-hydroxybutanoate + NADPH => (R)-2,3-dihydroxy-3-methylpentanoate + NADP+ (EC 1.1.1.86; ACETOOHBUTREDUCTOISOM-RXN)
   no enzyme is linked to this step in the database
6. (R)-2,3-dihydroxy-3-methylpentanoate => (3S)-3-methyl-2-oxopentanoate + H2O (EC 4.2.1.9; DIHYDROXYMETVALDEHYDRAT-RXN)
   no enzyme is linked to this step in the database
7. L-glutamate + (3S)-3-methyl-2-oxopentanoate => L-isoleucine + 2-oxoglutarate (EC 2.6.1.42; BRANCHED-CHAINAMINOTRANSFERILEU-RXN)
   no enzyme is linked to this step in the database

Genes (6): MA05_G15020, MA05_G15040, MA08_G03130, MA04_G18180, MA04_G18190, MA09_G25910

Identifier: ILEUSYN-PWY
Pathway class: L-isoleucine Biosynthesis
Part of: superpathway of branched chain amino acid biosynthesis; superpathway of L-isoleucine biosynthesis I; superpathway of isoleucine and valine biosynthesis
Linked pathways: L-threonine -> L-threonine biosynthesis
Evidence in the reference record: experimental

Summary (from the reference record of this pathway):
All three branched-chain amino acids, leucine, isoleucine and valine, are essential amino acids, which human and animals must obtain from their diet. The biosynthesis pathways in plants are largely inferred from microbial pathways. Valine and leucine are both derived from pyruvate. Their biosynthesis shares the same initial steps. On the other hand, isoleucine is derived from threonine. However, the isoleucine biosynthesis pathway is almost parallel to valine biosynthesis, except for its first step which involves a threonine deaminase. These two pathways share four common enzymes, each enzyme has dual substrate specificity. Many steps in the branched-chain amino acid biosynthesis pathways are commercially significant targets for herbicides. They include threonine deaminase, acetolactate synthase, and ketol-acid reductoisomerase. This pathway occurs in plastids.
